tetrapyrrole synthesis > magnesium protoporphyrin IX methyltransferase
Eucalyptus grandis, MapMan bin assignment (MapMan 3, Phytozome 201)

Identifier: 19.11
Parent bin: tetrapyrrole synthesis

Genes assigned to this bin (1):
- LOC104453612 (magnesium protoporphyrin IX methyltransferase, chloroplastic)
